# Taurine and hypotaurine metabolism - Massilia oculi
KEGG pathway mtim00430
Organism: Massilia oculi (Prokaryotes > Bacteria > Betaproteobacteria > Massilia)
Derived from the reference map by orthology, which does not show that the pathway is active here.
Class: Metabolism > Metabolism of other amino acids

[Phosphate acetyltransferase-acetate kinase pathway, acetyl-CoA => acetate (module M00579, complete in this genome)]
1) Acetyl-CoA <=> Acetyl phosphate. Acetyl-CoA + Orthophosphate <=> CoA + Acetyl phosphate (R00230, EC 2.3.1.8). Catalysed by phosphate acetyltransferase: DIR46_22180, DIR46_04155.
2) Acetyl phosphate <=> Acetate. ATP + Acetate <=> ADP + Acetyl phosphate (R00315, EC 2.7.2.1). Catalysed by acetate kinase: DIR46_22185, DIR46_04150.

[Further reactions]
  L-Glutamate => 2-Oxoglutarate. L-Glutamate + NAD+ + H2O <=> 2-Oxoglutarate + Ammonia + NADH + H+ (R00243, EC 1.4.1.2). Catalysed by glutamate dehydrogenase: DIR46_15380.
  Taurine => 5-L-Glutamyl-taurine. (5-L-Glutamyl)-peptide + Taurine <=> Peptide + 5-L-Glutamyl-taurine (R01687, EC 2.3.2.2). Catalysed by gamma-glutamyltranspeptidase / glutathione hydrolase: ggt (DIR46_05820), ggt (DIR46_09120).
  L-Alanine <=> Pyruvate. L-Alanine + NAD+ + H2O <=> Pyruvate + Ammonia + NADH + H+ (R00396, EC 1.4.1.1). Catalysed by alanine dehydrogenase: ald (DIR46_13630).

[Modules complete in this genome]
  Phosphate acetyltransferase-acetate kinase pathway, acetyl-CoA => acetate (M00579)
